RNA biosynthesis > RNA polymerase II-dependent transcription > transcription co-activation > SAGA complex > HAT histone acetyltransferase module > component SGF29
Chenopodium quinoa, MapMan bin assignment (PLAZA 5.0)

Identifier: 15.3.4.3.1.4
Parent bin: RNA biosynthesis > RNA polymerase II-dependent transcription > transcription co-activation > SAGA complex > HAT histone acetyltransferase module

Genes assigned to this bin (2):
- AUR62041236
- LOC110739307 (uncharacterized LOC110739307)
